A KEGG organism pathway
Organism: Marinilongibacter aquaticus (Prokaryotes > Bacteria > Bacteroidota > Marinilongibacter)
Projected from a reference pathway through KEGG orthologs, so not all of it need apply to this organism.
Only part of this genome's gene assignments is listed here.

Interactions and regulation (reference wiring, genes placed by orthology)
* LAG90_01825 [acrA] binds LAG90_04260 [acrB].
* The complex of LAG90_01825 [acrA] + LAG90_04260 [acrB] binds LAG90_08070 [tolC]/LAG90_09680 [tolC].
* lpxA activates KDO2-lipid A.

Genes
* lpxA (LAG90_01670): UDP-N-acetylglucosamine acyltransferase [K00677; EC 2.3.1.129]
* LAG90_14740: N-acetylmuramoyl-L-alanine amidase [K01448; EC 3.5.1.28]
* LAG90_01825: efflux RND transporter periplasmic adaptor subunit [K03585]
* LAG90_08070: TolC family protein [K12340]
* LAG90_09680: TolC family protein [K12340]
* LAG90_04260: efflux RND transporter permease subunit [K18138]

This pathway is Cationic antimicrobial peptide (CAMP) resistance - Marinilongibacter aquaticus.
KEGG pathway maqa01503
Class: Human Diseases > Drug resistance: antimicrobial

Cationic antimicrobial peptides (CAMPs) play an important role in host defense against microbial infection and are key components of the innate immune response. These are found among all classes of life ranging from prokaryotes to humans. In addition to the natural peptides, thousands of synthetic variants have been produced. CAMPs weaken the integrity of the bacterial inner and outer membranes and subsequently kill bacterial cells. On the other hand, bacteria have developed a number of mechanisms against CAMPs. These resistance mechanisms include decreased affinity to CAMPs by substitution of anionic cell surface constituents with cationic molecules; biosynthesis and crosslinking of cell envelope components; external trapping mechanisms that bind or neutralize the CAMPs by direct secretion of proteins, or the release of CAMPs binding molecules from the host cell surface; membrane efflux pumps; and production of peptidases.
